Carbamoyl phosphate degradation in Trichococcus palustris

Class: Metabolic intermediate metabolism. Proteins placed by automatic annotation (unreviewed entries).

Sub-pathway: CO(2) and NH(3) from carbamoyl phosphate
Step 1 of 1: carbamate kinase (EC 2.7.2.2). Genes: Tpal_2682 (A0A143Z167)
  hydrogencarbonate + NH4(+) + ATP = carbamoyl phosphate + ADP + H2O + H(+) [RHEA:10152]
